Organism: Saccharomonospora amisosensis. Proteins placed by automatic annotation (unreviewed entries).

Other members. Genes: FHU38_002695 (A0A7X5UQH7)

Pathway: hopanoid biosynthesis (secondary metabolite biosynthesis) in Saccharomonospora amisosensis.
